Glycerolipid metabolism in Chelydra serpentina

Class: Lipid metabolism. Proteins placed by automatic annotation (unreviewed entries).

Member: diacylglycerol kinase (ATP) (EC 2.7.1.107). Genes: ENSCSRG00000000719.1 (A0A8C3RN01), ENSCSRG00000018570.1 (A0A8C3T8R6), ENSCSRG00000020267.1 (A0A8C3TFJ3), ENSCSRG00000008945.1 (A0A8C3XNY2)
  a 1,2-diacyl-sn-glycerol + ATP = a 1,2-diacyl-sn-glycero-3-phosphate + ADP + H(+) [RHEA:10272]
  1,2-di-(9Z-octadecenoyl)-sn-glycerol + ATP = 1,2-di-(9Z-octadecenoyl)-sn-glycero-3-phosphate + ADP + H(+) [RHEA:40327]
Member: diacylglycerol kinase (ATP) (EC 2.7.1.107); ceramide kinase (EC 2.7.1.138); acylglycerol kinase (EC 2.7.1.94). Genes: ENSCSRG00000004642.1 (A0A8C3RXC2)
  a 1,2-diacyl-sn-glycerol + ATP = a 1,2-diacyl-sn-glycero-3-phosphate + ADP + H(+) [RHEA:10272]
  1,2-di-(9Z-octadecenoyl)-sn-glycerol + ATP = 1,2-di-(9Z-octadecenoyl)-sn-glycero-3-phosphate + ADP + H(+) [RHEA:40327]
  an N-acylsphing-4-enine + ATP = an N-acylsphing-4-enine 1-phosphate + ADP + H(+) [RHEA:17929]
  a 2-acylglycerol + ATP = a 2-acyl-sn-glycerol 3-phosphate + ADP + H(+) [RHEA:39847]
  1-(9Z-octadecenoyl)-sn-glycerol + ATP = 1-(9Z-octadecenoyl)-sn-glycero-3-phosphate + ADP + H(+) [RHEA:41079]
  1-hexadecanoyl-sn-glycerol + ATP = 1-hexadecanoyl-sn-glycero-3-phosphate + ADP + H(+) [RHEA:43308]
  N-(hexanoyl)sphing-4-enine + ATP = N-hexanoylsphing-4-enine 1-phosphate + ADP + H(+) [RHEA:43312]
  2-(5Z,8Z,11Z,14Z-eicosatetraenoyl)-glycerol + ATP = 2-(5Z,8Z,11Z,14Z-eicosatetraenoyl)-sn-glycero-3-phosphate + ADP + H(+) [RHEA:43316]
  a monoacylglycerol + ATP = a monoacyl-sn-glycero-3-phosphate + ADP + H(+) [RHEA:19293]
  a 1-acyl-sn-glycerol + ATP = a 1-acyl-sn-glycero-3-phosphate + ADP + H(+) [RHEA:33747]
  1-(5Z,8Z,11Z,14Z-eicosatetraenoyl)-sn-glycerol + ATP = 1-(5Z,8Z,11Z,14Z-eicosatetraenoyl)-sn-glycero-3-phosphate + ADP + H(+) [RHEA:43328]
Member: diacylglycerol kinase (ATP) (EC 2.7.1.107); acylglycerol kinase (EC 2.7.1.94); ceramide kinase (EC 2.7.1.138). Genes: ENSCSRG00000004642.1 (A0A8C3RZB6)
  a 1,2-diacyl-sn-glycerol + ATP = a 1,2-diacyl-sn-glycero-3-phosphate + ADP + H(+) [RHEA:10272]
  1,2-di-(9Z-octadecenoyl)-sn-glycerol + ATP = 1,2-di-(9Z-octadecenoyl)-sn-glycero-3-phosphate + ADP + H(+) [RHEA:40327]
  a monoacylglycerol + ATP = a monoacyl-sn-glycero-3-phosphate + ADP + H(+) [RHEA:19293]
  a 1-acyl-sn-glycerol + ATP = a 1-acyl-sn-glycero-3-phosphate + ADP + H(+) [RHEA:33747]
  1-(5Z,8Z,11Z,14Z-eicosatetraenoyl)-sn-glycerol + ATP = 1-(5Z,8Z,11Z,14Z-eicosatetraenoyl)-sn-glycero-3-phosphate + ADP + H(+) [RHEA:43328]
  a 2-acylglycerol + ATP = a 2-acyl-sn-glycerol 3-phosphate + ADP + H(+) [RHEA:39847]
  an N-acylsphing-4-enine + ATP = an N-acylsphing-4-enine 1-phosphate + ADP + H(+) [RHEA:17929]
  1-(9Z-octadecenoyl)-sn-glycerol + ATP = 1-(9Z-octadecenoyl)-sn-glycero-3-phosphate + ADP + H(+) [RHEA:41079]
  1-hexadecanoyl-sn-glycerol + ATP = 1-hexadecanoyl-sn-glycero-3-phosphate + ADP + H(+) [RHEA:43308]
  N-(hexanoyl)sphing-4-enine + ATP = N-hexanoylsphing-4-enine 1-phosphate + ADP + H(+) [RHEA:43312]
  2-(5Z,8Z,11Z,14Z-eicosatetraenoyl)-glycerol + ATP = 2-(5Z,8Z,11Z,14Z-eicosatetraenoyl)-sn-glycero-3-phosphate + ADP + H(+) [RHEA:43316]
Member: diacylglycerol kinase (ATP) (EC 2.7.1.107). Genes: ENSCSRG00000010800.1 (A0A8C3SG94), ENSCSRG00000019470.1 (A0A8C3TAD3)
  a 1,2-diacyl-sn-glycerol + ATP = a 1,2-diacyl-sn-glycero-3-phosphate + ADP + H(+) [RHEA:10272]
  1,2-di-(9Z-octadecenoyl)-sn-glycerol + ATP = 1,2-di-(9Z-octadecenoyl)-sn-glycero-3-phosphate + ADP + H(+) [RHEA:40327]
  1-octadecanoyl-2-(5Z,8Z,11Z,14Z-eicosatetraenoyl)-sn-glycerol + ATP = 1-octadecanoyl-2-(5Z,8Z,11Z,14Z-eicosatetraenoyl)-sn-glycero-3-phosphate + ADP + H(+) [RHEA:40323]
  1,2-didecanoyl-sn-glycerol + ATP = 1,2-didecanoyl-sn-glycero-3-phosphate + ADP + H(+) [RHEA:43428]
Member: diacylglycerol kinase (ATP) (EC 2.7.1.107). Genes: ENSCSRG00000011510.1 (A0A8C3SJ24)
  a 1,2-diacyl-sn-glycerol + ATP = a 1,2-diacyl-sn-glycero-3-phosphate + ADP + H(+) [RHEA:10272]
  1,2-di-(9Z-octadecenoyl)-sn-glycerol + ATP = 1,2-di-(9Z-octadecenoyl)-sn-glycero-3-phosphate + ADP + H(+) [RHEA:40327]
  1-octadecanoyl-2-(9Z,12Z)-octadecadienoyl-sn-glycerol + ATP = 1-octadecanoyl-2-(9Z,12Z-octadecadienoyl)-sn-glycero-3-phosphate + ADP + H(+) [RHEA:40339]
  1-hexadecanoyl-2-(5Z,8Z,11Z,14Z-eicosatetraenoyl)-sn-glycerol + ATP = 1-hexadecanoyl-2-(5Z,8Z,11Z,14Z-eicosatetraenoyl)-sn-glycero-3-phosphate + ADP + H(+) [RHEA:40335]
  1,2-di-(5Z,8Z,11Z,14Z)-eicosatetraenoyl-sn-glycerol + ATP = 1,2-di-(5Z,8Z,11Z,14Z)-eicosatetraenoyl-sn-glycero-3-phosphate + ADP + H(+) [RHEA:40351]
  1-eicosanoyl-2-(5Z,8Z,11Z,14Z)-eicosatetraenoyl-sn-glycerol + ATP = 1-eicosanoyl-2-(5Z,8Z,11Z,14Z)-eicosatetraenoyl-sn-glycero-3-phosphate + ADP + H(+) [RHEA:40331]
  1,2-di-(9Z,12Z-octadecadienoyl)-sn-glycerol + ATP = 1,2-di-(9Z,12Z-octadecadienoyl)-sn-glycero-3-phosphate + ADP + H(+) [RHEA:40355]
Member: diacylglycerol kinase (ATP) (EC 2.7.1.107). Genes: ENSCSRG00000000719.1 (A0A8C3RKW3), ENSCSRG00000004765.1 (A0A8C3RZU6), ENSCSRG00000020267.1 (A0A8C3TIH7)
  1,2-di-(9Z-octadecenoyl)-sn-glycerol + ATP = 1,2-di-(9Z-octadecenoyl)-sn-glycero-3-phosphate + ADP + H(+) [RHEA:40327]
  a 1,2-diacyl-sn-glycerol + ATP = a 1,2-diacyl-sn-glycero-3-phosphate + ADP + H(+) [RHEA:10272]
Member: diacylglycerol kinase (ATP) (EC 2.7.1.107). Genes: ENSCSRG00000009070.1 (A0A8C3XP69)
  1,2-di-(9Z-octadecenoyl)-sn-glycerol + ATP = 1,2-di-(9Z-octadecenoyl)-sn-glycero-3-phosphate + ADP + H(+) [RHEA:40327]
  a 1,2-diacyl-sn-glycerol + ATP = a 1,2-diacyl-sn-glycero-3-phosphate + ADP + H(+) [RHEA:10272]
  1-octadecanoyl-2-(5Z,8Z,11Z,14Z-eicosatetraenoyl)-sn-glycerol + ATP = 1-octadecanoyl-2-(5Z,8Z,11Z,14Z-eicosatetraenoyl)-sn-glycero-3-phosphate + ADP + H(+) [RHEA:40323]
Member: diacylglycerol kinase (ATP) (EC 2.7.1.107). Genes: ENSCSRG00000019470.1 (A0A8C3T841)
  1,2-di-(9Z-octadecenoyl)-sn-glycerol + ATP = 1,2-di-(9Z-octadecenoyl)-sn-glycero-3-phosphate + ADP + H(+) [RHEA:40327]
  a 1,2-diacyl-sn-glycerol + ATP = a 1,2-diacyl-sn-glycero-3-phosphate + ADP + H(+) [RHEA:10272]
  1-octadecanoyl-2-(5Z,8Z,11Z,14Z-eicosatetraenoyl)-sn-glycerol + ATP = 1-octadecanoyl-2-(5Z,8Z,11Z,14Z-eicosatetraenoyl)-sn-glycero-3-phosphate + ADP + H(+) [RHEA:40323]
  1,2-didecanoyl-sn-glycerol + ATP = 1,2-didecanoyl-sn-glycero-3-phosphate + ADP + H(+) [RHEA:43428]
Member: diacylglycerol kinase (ATP) (EC 2.7.1.107); alkylglycerol kinase (EC 2.7.1.93). Genes: ENSCSRG00000002093.1 (A0A8C3RP05)
  1,2-di-(9Z-octadecenoyl)-sn-glycerol + ATP = 1,2-di-(9Z-octadecenoyl)-sn-glycero-3-phosphate + ADP + H(+) [RHEA:40327]
  a 1,2-diacyl-sn-glycerol + ATP = a 1,2-diacyl-sn-glycero-3-phosphate + ADP + H(+) [RHEA:10272]
  1-octadecanoyl-2-(5Z,8Z,11Z,14Z-eicosatetraenoyl)-sn-glycerol + ATP = 1-octadecanoyl-2-(5Z,8Z,11Z,14Z-eicosatetraenoyl)-sn-glycero-3-phosphate + ADP + H(+) [RHEA:40323]
  1,2-didecanoyl-sn-glycerol + ATP = 1,2-didecanoyl-sn-glycero-3-phosphate + ADP + H(+) [RHEA:43428]
  1-O-hexadecyl-2-acetyl-sn-glycerol + ATP = 1-O-hexadecyl-2-acetyl-sn-glycero-3-phosphate + ADP + H(+) [RHEA:41676]
  1-O-hexadecyl-sn-glycerol + ATP = 1-O-hexadecyl-sn-glycero-3-phosphate + ADP + H(+) [RHEA:41672]
  a 1-O-alkyl-sn-glycerol + ATP = a 1-O-alkyl-sn-glycero-3-phosphate + ADP + H(+) [RHEA:16937]
  1-O-alkyl-2-acyl-sn-glycerol + ATP = 1-O-alkyl-2-acyl-sn-glycero-3-phosphate + ADP + H(+) [RHEA:44072]
  1-O-hexadecyl-2-(9Z-octadecenoyl)-sn-glycerol + ATP = 1-O-hexadecyl-2-(9Z-octadecenoyl)-sn-glycero-3-phosphate + ADP + H(+) [RHEA:40407]
  1-O-hexadecyl-2-(5Z,8Z,11Z,14Z-eicosatetraenoyl)-sn-glycerol + ATP = 1-O-hexadecyl-2-(5Z,8Z,11Z,14Z-eicosatetraenoyl)-sn-glycero-3-phosphate + ADP + H(+) [RHEA:40403]
  1-hexadecanoyl-2-(9Z-octadecenoyl)-sn-glycerol + ATP = 1-hexadecanoyl-2-(9Z-octadecenoyl)-sn-glycero-3-phosphate + ADP + H(+) [RHEA:43416]
  1,2-di-(5Z,8Z,11Z,14Z)-eicosatetraenoyl-sn-glycerol + ATP = 1,2-di-(5Z,8Z,11Z,14Z)-eicosatetraenoyl-sn-glycero-3-phosphate + ADP + H(+) [RHEA:40351]
  1-hexadecanoyl-2-(5Z,8Z,11Z,14Z-eicosatetraenoyl)-sn-glycerol + ATP = 1-hexadecanoyl-2-(5Z,8Z,11Z,14Z-eicosatetraenoyl)-sn-glycero-3-phosphate + ADP + H(+) [RHEA:40335]
  1-eicosanoyl-2-(5Z,8Z,11Z,14Z)-eicosatetraenoyl-sn-glycerol + ATP = 1-eicosanoyl-2-(5Z,8Z,11Z,14Z)-eicosatetraenoyl-sn-glycero-3-phosphate + ADP + H(+) [RHEA:40331]
  1-(9Z-octadecenoyl)-2-hexadecanoyl-sn-glycerol + ATP = 1-(9Z)-octadecenoyl-2-hexadecanoyl-sn-glycero-3-phosphate + ADP + H(+) [RHEA:43420]
  1,2-ditetradecanoyl-sn-glycerol + ATP = 1,2-ditetradecanoyl-sn-glycero-3-phosphate + ADP + H(+) [RHEA:43444]
  1-octadecanoyl-2-(9Z-octadecenoyl)-sn-glycerol + ATP = 1-octadecanoyl-2-(9Z-octadecenoyl)-sn-glycero-3-phosphate + ADP + H(+) [RHEA:43424]
  1-octadecanoyl-2-(4Z,7Z,10Z,13Z,16Z,19Z-docosahexaenoyl)-sn-glycerol + ATP = 1-octadecanoyl-2-(4Z,7Z,10Z,13Z,16Z,19Z-docosahexaenoyl)-sn-glycero-3-phosphate + ADP + H(+) [RHEA:40359]
Member: diacylglycerol kinase (ATP) (EC 2.7.1.107); acylglycerol kinase (EC 2.7.1.94); ceramide kinase (EC 2.7.1.138). Genes: ENSCSRG00000004642.1 (A0A8C3RYA2)
  1,2-di-(9Z-octadecenoyl)-sn-glycerol + ATP = 1,2-di-(9Z-octadecenoyl)-sn-glycero-3-phosphate + ADP + H(+) [RHEA:40327]
  a 1,2-diacyl-sn-glycerol + ATP = a 1,2-diacyl-sn-glycero-3-phosphate + ADP + H(+) [RHEA:10272]
  1-(9Z-octadecenoyl)-sn-glycerol + ATP = 1-(9Z-octadecenoyl)-sn-glycero-3-phosphate + ADP + H(+) [RHEA:41079]
  1-hexadecanoyl-sn-glycerol + ATP = 1-hexadecanoyl-sn-glycero-3-phosphate + ADP + H(+) [RHEA:43308]
  N-(hexanoyl)sphing-4-enine + ATP = N-hexanoylsphing-4-enine 1-phosphate + ADP + H(+) [RHEA:43312]
  2-(5Z,8Z,11Z,14Z-eicosatetraenoyl)-glycerol + ATP = 2-(5Z,8Z,11Z,14Z-eicosatetraenoyl)-sn-glycero-3-phosphate + ADP + H(+) [RHEA:43316]
  a 2-acylglycerol + ATP = a 2-acyl-sn-glycerol 3-phosphate + ADP + H(+) [RHEA:39847]
  a monoacylglycerol + ATP = a monoacyl-sn-glycero-3-phosphate + ADP + H(+) [RHEA:19293]
  an N-acylsphing-4-enine + ATP = an N-acylsphing-4-enine 1-phosphate + ADP + H(+) [RHEA:17929]
  a 1-acyl-sn-glycerol + ATP = a 1-acyl-sn-glycero-3-phosphate + ADP + H(+) [RHEA:33747]
  1-(5Z,8Z,11Z,14Z-eicosatetraenoyl)-sn-glycerol + ATP = 1-(5Z,8Z,11Z,14Z-eicosatetraenoyl)-sn-glycero-3-phosphate + ADP + H(+) [RHEA:43328]
Other members. Genes: AGK (G0U57_000913, A0A8T1SSK5), DGKE (G0U57_011255, A0A8T1T7B7)
